Pathway: Nicotinate and nicotinamide metabolism - Winmispira thermophila DSM 6192
KEGG pathway sta00760
Organism: Winmispira thermophila DSM 6192 (Prokaryotes > Bacteria > Spirochaetota > Winmispira)
Genes are placed on KEGG's reference pathway by orthology. The organism may not use every step.
Class: Metabolism > Metabolism of cofactors and vitamins

NAD biosynthesis, aspartate => quinolinate => NAD (module M00115, complete in this genome)
Step 1: L-Aspartate => Iminoaspartate. L-Aspartate + Oxygen <=> Iminoaspartate + Hydrogen peroxide (R00481, EC 1.4.3.16). Catalysed by L-aspartate oxidase: STHERM_c10360.
Step 2: Iminoaspartate => Quinolinate. Quinolinate + 2 H2O + Orthophosphate <=> Iminoaspartate + Glycerone phosphate (R04292, EC 2.5.1.72). Catalysed by quinolinate synthase: STHERM_c21050.
Step 3: Quinolinate => Nicotinate D-ribonucleotide. Nicotinate D-ribonucleotide + Diphosphate + CO2 <=> Quinolinate + 5-Phospho-alpha-D-ribose 1-diphosphate (R03348, EC 2.4.2.19). Catalysed by nicotinate-nucleotide pyrophosphorylase (carboxylating): STHERM_c10350.
Step 4: Nicotinate D-ribonucleotide <=> Deamino-NAD+. ATP + Nicotinate D-ribonucleotide <=> Diphosphate + Deamino-NAD+ (R03005, EC 2.7.7.18). Catalysed by nicotinate-nucleotide adenylyltransferase: STHERM_c10300.
Step 5: Deamino-NAD+ => NAD+. ATP + Deamino-NAD+ + L-Glutamine + H2O <=> AMP + Diphosphate + NAD+ + L-Glutamate (R00257, EC 6.3.5.1). Catalysed by NAD+ synthase (glutamine-hydrolysing): nadE (STHERM_c00210).

Further reactions
- Nicotinate D-ribonucleotide <=> Nicotinate. Nicotinate D-ribonucleotide + Diphosphate + ADP + Orthophosphate <=> Nicotinate + 5-Phospho-alpha-D-ribose 1-diphosphate + ATP + H2O + H+ (R01724, EC 6.3.4.21). Catalysed by nicotinate phosphoribosyltransferase: STHERM_c07040.
- Nicotinate D-ribonucleotide => Nicotinate D-ribonucleoside. Nicotinate D-ribonucleotide + H2O <=> Nicotinate D-ribonucleoside + Orthophosphate (R03346, EC 3.1.3.5). Catalysed by 5'/3'-nucleotidase: surE (STHERM_c12650).
- Nicotinate D-ribonucleoside <=> Nicotinate. Nicotinate D-ribonucleoside + Orthophosphate <=> Nicotinate + alpha-D-Ribose 1-phosphate + H+ (R02295, EC 2.4.2.1). Catalysed by purine-nucleoside phosphorylase: STHERM_c22230.
- Nicotinamide => Nicotinate. Nicotinamide + H2O <=> Nicotinate + Ammonia (R01268, EC 3.5.1.19). Catalysed by nicotinamidase/pyrazinamidase: STHERM_c07030.
- Nicotinamide D-ribonucleotide <=> NAD+. ATP + Nicotinamide D-ribonucleotide <=> Diphosphate + NAD+ (R00137, EC 2.7.7.18). Catalysed by nicotinate-nucleotide adenylyltransferase: STHERM_c10300.
- NAD+ => NADP+. ATP + NAD+ <=> ADP + NADP+ (R00104, EC 2.7.1.23). Catalysed by NAD+ kinase: STHERM_c08830.
- NAD+ => Nicotinamide. NAD+ + Histone N6-acetyl-L-lysine + H2O <=> Nicotinamide + Histone-L-lysine + O-Acetyl-ADP-ribose + H+ (R10633, EC 2.3.1.286). Catalysed by NAD-dependent protein deacetylase/lipoamidase: STHERM_c12760.
- NAD+ => Nicotinamide. NAD+ + Protein N6-acetyl-L-lysine + H2O <=> Nicotinamide + Protein lysine + O-Acetyl-ADP-ribose + H+ (R10634, EC 2.3.1.286). Catalysed by NAD-dependent protein deacetylase/lipoamidase: STHERM_c12760.
- Nicotinamide D-ribonucleotide => Nicotinamide-beta-riboside. Nicotinamide D-ribonucleotide + H2O <=> Nicotinamide-beta-riboside + Orthophosphate (R02323, EC 3.1.3.5). Catalysed by 5'/3'-nucleotidase: surE.
- Nicotinamide-beta-riboside <=> Nicotinamide. Nicotinamide-beta-riboside + Orthophosphate <=> Nicotinamide + alpha-D-Ribose 1-phosphate (R02294, EC 2.4.2.1). Catalysed by purine-nucleoside phosphorylase: STHERM_c22230.

Compounds on the reference map, across all species
NAD+; NADP+; Pyruvate; L-Aspartate; Glycerone phosphate; Fumarate; Nicotinamide; Propanoate; Succinate semialdehyde; Nicotinate; Nicotinamide D-ribonucleotide; Deamino-NAD+; 2,3-Dimethylmaleate; N-Methylnicotinate; 6-Hydroxynicotinate; (S)-6-Hydroxynicotine; 2,5-Dihydroxypyridine; Nicotinate D-ribonucleotide; 6-Hydroxypseudooxynicotine; Maleic acid; Maleamate; Methylitaconate; 1-Methylnicotinamide; 2-Methyleneglutarate; (R)-6-Hydroxynicotine; 2,6-Dihydroxypyridine; Nicotinamide-beta-riboside; 2,3,6-Trihydroxypyridine; (2R,3S)-2,3-Dimethylmalate; Quinolinate; 6-Oxo-1,4,5,6-tetrahydronicotinate; Nicotinurate; Iminoaspartate; Nicotinate D-ribonucleoside; N1-Methyl-2-pyridone-5-carboxamide; N1-Methyl-4-pyridone-5-carboxamide; 1-Methylpyrrolinium; 2,6-Dihydroxynicotinate; 2,6-Dihydroxypseudooxynicotine; 4-Methylaminobutyrate; (R,S)-Nicotine; 2,6-Dihydroxy-N-methylmyosmine; Blue pigment; 2-Formylglutarate; (S)-2-(Hydroxymethyl)glutarate; N-Formylmaleamic acid; 6-Hydroxy-3-succinoylpyridine

Modules complete in this genome
- NAD biosynthesis, aspartate => quinolinate => NAD (M00115)
